Regulon: Potri.T043800 targets
Species: Populus trichocarpa
Database: PlantRegMap
Method: promoter scan with the factor's binding motif, no further support

Genes with the motif in their promoter (567):
Potri.001G003500, Potri.001G010000, Potri.001G010200, Potri.001G025100, Potri.001G028500, Potri.001G029300, Potri.001G032100, Potri.001G032800, Potri.001G042200, Potri.001G042500, Potri.001G053800, Potri.001G057000, Potri.001G067700, Potri.001G109900, Potri.001G112100, Potri.001G128700, Potri.001G135600, Potri.001G137800, Potri.001G143400, Potri.001G149200, Potri.001G150300, Potri.001G157900, Potri.001G163200, Potri.001G173500, Potri.001G181000,
Potri.001G190200, Potri.001G200200, Potri.001G208400, Potri.001G219500, Potri.001G219600, Potri.001G224400, Potri.001G226500, Potri.001G228200, Potri.001G229500, Potri.001G236900, Potri.001G241500, Potri.001G241900, Potri.001G272800, Potri.001G279000, Potri.001G287900, Potri.001G291000, Potri.001G301900, Potri.001G304100, Potri.001G311600, Potri.001G320900, Potri.001G329900, Potri.001G343500, Potri.001G350100, Potri.001G356900, Potri.001G372600,
Potri.001G374100, Potri.001G377800, Potri.001G388600, Potri.001G392200, Potri.001G398100, Potri.001G411700, Potri.001G413800, Potri.001G425200, Potri.001G440300, Potri.001G442500, Potri.001G452600, Potri.002G009200, Potri.002G012700, Potri.002G025200, Potri.002G032300, Potri.002G042200, Potri.002G052700, Potri.002G057700, Potri.002G062900, Potri.002G063700, Potri.002G073600, Potri.002G078600, Potri.002G085500, Potri.002G087200, Potri.002G096900,
Potri.002G098700, Potri.002G101000, Potri.002G104200, Potri.002G106900, Potri.002G123600, Potri.002G126200, Potri.002G140000, Potri.002G160300, Potri.002G164400, Potri.002G166700, Potri.002G174500, Potri.002G189400, Potri.002G200500, Potri.002G202800, Potri.002G206500, Potri.002G210400, Potri.002G219100, Potri.002G223400, Potri.002G226200, Potri.002G226700, Potri.002G252600, Potri.002G255000, Potri.003G007400, Potri.003G007600, Potri.003G007900,
Potri.003G008200, Potri.003G027200, Potri.003G029900, Potri.003G064100, Potri.003G072200, Potri.003G072400, Potri.003G094300, Potri.003G096000, Potri.003G102800, Potri.003G113100, Potri.003G117900, Potri.003G119000, Potri.003G130200, Potri.003G133700, Potri.003G144800, Potri.003G152700, Potri.003G180300, Potri.003G188500, Potri.003G192300, Potri.003G222000, Potri.004G013500, Potri.004G022600, Potri.004G025700, Potri.004G025800, Potri.004G028300,
Potri.004G043100, Potri.004G078100, Potri.004G079000, Potri.004G079300, Potri.004G095900, Potri.004G100700, Potri.004G102000, Potri.004G121700, Potri.004G135500, Potri.004G161400, Potri.004G176600, Potri.004G178400, Potri.004G189800, Potri.004G196700, Potri.004G221600, Potri.004G225700, Potri.004G226400, Potri.004G230100, Potri.005G004200, Potri.005G014400, Potri.005G017400, Potri.005G018200, Potri.005G024300, Potri.005G032100, Potri.005G036900,
Potri.005G041000, Potri.005G049900, Potri.005G050100, Potri.005G050200, Potri.005G065700, Potri.005G085300, Potri.005G091500, Potri.005G091800, Potri.005G101300, Potri.005G108000, Potri.005G108700, Potri.005G114900, Potri.005G117400, Potri.005G119800, Potri.005G130100, Potri.005G131400, Potri.005G143400, Potri.005G143500, Potri.005G143600, Potri.005G144200, Potri.005G148100, Potri.005G166500, Potri.005G166700, Potri.005G180300, Potri.005G180600,
Potri.005G182700, Potri.005G186500, Potri.005G200500, Potri.005G205500, Potri.005G226200, Potri.005G252000, Potri.006G004600, Potri.006G017100, Potri.006G017400, Potri.006G031900, Potri.006G036700, Potri.006G038600, Potri.006G039700, Potri.006G040200, Potri.006G052200, Potri.006G054900, Potri.006G064600, Potri.006G074400, Potri.006G094300, Potri.006G098200, Potri.006G119300, Potri.006G129000, Potri.006G133400, Potri.006G140300, Potri.006G144700,
Potri.006G154600, Potri.006G166000, Potri.006G170300, Potri.006G175000, Potri.006G175900, Potri.006G181700, Potri.006G188300, Potri.006G196700, Potri.006G206600, Potri.006G209300, Potri.006G227100, Potri.006G227300, Potri.006G232100, Potri.006G244100, Potri.006G249300, Potri.006G252300, Potri.006G258900, Potri.006G262100, Potri.007G002800, Potri.007G014100, Potri.007G019500, Potri.007G022100, Potri.007G026000, Potri.007G037300, Potri.007G045100,
Potri.007G046800, Potri.007G058100, Potri.007G060200, Potri.007G066100, Potri.007G071000, Potri.007G075600, Potri.007G082300, Potri.007G086900, Potri.007G090500, Potri.007G092000, Potri.007G101600, Potri.007G108600, Potri.007G122200, Potri.007G123400, Potri.007G123500, Potri.007G123800, Potri.007G138200, Potri.007G138600, Potri.007G142600, Potri.008G001000, Potri.008G004200, Potri.008G014700, Potri.008G016800, Potri.008G017800, Potri.008G023500,
Potri.008G024500, Potri.008G028500, Potri.008G029200, Potri.008G030200, Potri.008G032200, Potri.008G053500, Potri.008G054900, Potri.008G061400, Potri.008G068300, Potri.008G095500, Potri.008G102000, Potri.008G107500, Potri.008G114700, Potri.008G122000, Potri.008G129300, Potri.008G131000, Potri.008G131400, Potri.008G131800, Potri.008G135000, Potri.008G139700, Potri.008G161200, Potri.008G170800, Potri.008G171300, Potri.008G178700, Potri.008G179300,
Potri.008G186000, Potri.008G190000, Potri.008G199000, Potri.008G199700, Potri.008G203200, Potri.008G216100, Potri.008G217700, Potri.008G219000, Potri.009G006600, Potri.009G008500, Potri.009G008600, Potri.009G008800, Potri.009G019600, Potri.009G020800, Potri.009G021500, Potri.009G022800, Potri.009G024300, Potri.009G025900, Potri.009G029200, Potri.009G030400, Potri.009G030600, Potri.009G066500, Potri.009G066600, Potri.009G073000, Potri.009G073300,
Potri.009G075300, Potri.009G082200, Potri.009G088600, Potri.009G099800, Potri.009G105900, Potri.009G109400, Potri.009G112300, Potri.009G114300, Potri.009G116700, Potri.009G127200, Potri.009G128500, Potri.009G131000, Potri.009G155000, Potri.010G004500, Potri.010G006800, Potri.010G040800, Potri.010G040900, Potri.010G053500, Potri.010G059400, Potri.010G061200, Potri.010G073200, Potri.010G074800, Potri.010G086000, Potri.010G107300, Potri.010G108800,
Potri.010G109100, Potri.010G123700, Potri.010G133500, Potri.010G158100, Potri.010G167300, Potri.010G170500, Potri.010G170600, Potri.010G175600, Potri.010G179400, Potri.010G184600, Potri.010G190500, Potri.010G195000, Potri.010G207800, Potri.010G207900, Potri.010G210500, Potri.010G215600, Potri.010G223500, Potri.010G231000, Potri.010G234000, Potri.010G245800, Potri.010G245900, Potri.011G005700, Potri.011G042600, Potri.011G043200, Potri.011G049000,
Potri.011G054000, Potri.011G059700, Potri.011G063200, Potri.011G087800, Potri.011G097500, Potri.011G102700, Potri.011G112000, Potri.011G127200, Potri.011G129500, Potri.011G131400, Potri.011G139700, Potri.011G152600, Potri.012G010000, Potri.012G010800, Potri.012G024700, Potri.012G027800, Potri.012G028300, Potri.012G035000, Potri.012G035800, Potri.012G042300, Potri.012G043500, Potri.012G056000, Potri.012G064400, Potri.012G064600, Potri.012G064700,
Potri.012G068600, Potri.012G086800, Potri.012G089600, Potri.012G102000, Potri.012G102800, Potri.012G111400, Potri.012G122700, Potri.012G127900, Potri.012G131200, Potri.012G131300, Potri.013G000800, Potri.013G019900, Potri.013G038500, Potri.013G040200, Potri.013G045100, Potri.013G045900, Potri.013G052600, Potri.013G087900, Potri.013G088300, Potri.013G091200, Potri.013G102400, Potri.013G107200, Potri.013G125000, Potri.013G130500, Potri.013G134900,
Potri.013G135100, Potri.014G002100, Potri.014G022800, Potri.014G023400, Potri.014G024800, Potri.014G055000, Potri.014G059700, Potri.014G079200, Potri.014G090300, Potri.014G098200, Potri.014G101100, Potri.014G115300, Potri.014G115500, Potri.014G119600, Potri.014G143200, Potri.014G177600, Potri.014G195100, Potri.015G003200, Potri.015G006000, Potri.015G022500, Potri.015G045300, Potri.015G061800, Potri.015G072800, Potri.015G074200, Potri.015G078900,
Potri.015G090800, Potri.015G093800, Potri.015G100200, Potri.015G102300, Potri.015G109500, Potri.015G113500, Potri.015G129400, Potri.015G132800, Potri.016G020000, Potri.016G024800, Potri.016G040500, Potri.016G044200, Potri.016G044600, Potri.016G044800, Potri.016G050400, Potri.016G054700, Potri.016G058500, Potri.016G058900, Potri.016G059100, Potri.016G066300, Potri.016G067900, Potri.016G072600, Potri.016G075400, Potri.016G077400, Potri.016G077500,
Potri.016G078700, Potri.016G080900, Potri.016G082800, Potri.016G094000, Potri.016G116900, Potri.016G120400, Potri.016G127900, Potri.016G135100, Potri.016G140100, Potri.017G000900, Potri.017G019400, Potri.017G019700, Potri.017G020900, Potri.017G025500, Potri.017G031800, Potri.017G040300, Potri.017G041500, Potri.017G043900, Potri.017G074000, Potri.017G075900, Potri.017G081800, Potri.017G083100, Potri.017G084700, Potri.017G089500, Potri.017G098600,
Potri.017G099000, Potri.017G110000, Potri.017G113300, Potri.017G129600, Potri.017G132200, Potri.017G134400, Potri.017G140900, Potri.017G144500, Potri.017G154600, Potri.018G000600, Potri.018G004000, Potri.018G007300, Potri.018G007700, Potri.018G018700, Potri.018G020800, Potri.018G021100, Potri.018G024000, Potri.018G024200, Potri.018G032800, Potri.018G033100, Potri.018G034800, Potri.018G042500, Potri.018G045800, Potri.018G046600, Potri.018G052000,
Potri.018G054900, Potri.018G056000, Potri.018G056900, Potri.018G060600, Potri.018G061900, Potri.018G067600, Potri.018G082800, Potri.018G090700, Potri.018G102000, Potri.018G112300, Potri.018G123000, Potri.018G130300, Potri.018G134900, Potri.018G138900, Potri.018G139700, Potri.018G142400, Potri.019G010200, Potri.019G018800, Potri.019G020100, Potri.019G032500, Potri.019G037200, Potri.019G040800, Potri.019G049500, Potri.019G052700, Potri.019G063500,
Potri.019G073300, Potri.019G076100, Potri.019G079400, Potri.019G080600, Potri.019G088200, Potri.019G089500, Potri.019G090500, Potri.019G090700, Potri.019G097100, Potri.019G098500, Potri.019G113500, Potri.019G119400, Potri.T010300, Potri.T022700, Potri.T034200, Potri.T047400, Potri.T047800, Potri.T048500, Potri.T048600, Potri.T058200, Potri.T064100, Potri.T069200, Potri.T078500, Potri.T078800, Potri.T079000,
Potri.T079100, Potri.T100000, Potri.T107300, Potri.T108600, Potri.T111400, Potri.T118300, Potri.T123400, Potri.T131900, Potri.T139300, Potri.T153100, Potri.T153700, Potri.T165000, Potri.T165200, Potri.T165900, Potri.T169200, Potri.T178100, Potri.T180700
